Solute transport > carrier-mediated transport > MFS superfamily > SP family > monosaccharide transporter (AZT)
Solanum lycopersicum, MapMan bin assignment (PLAZA 5.0)

Identifier: 24.2.2.1.4
Parent bin: Solute transport > carrier-mediated transport > MFS superfamily > SP family

Genes assigned to this bin (3):
- LOC101264883 (monosaccharide-sensing protein 2-like)
- TMT1 (monosaccharide-sensing protein 2-like)
- TMT2 (monosaccharide-sensing protein 2)
